Organism: Eragrostis curvula
Source: MapMan bin assignment (PLAZA 5.0)

Triose-phosphate translocation (3):
EJB05_35137 EJB05_34681 EJB05_32810

Biosynthesis (26):
EJB05_18730, EJB05_43885, EJB05_04225, EJB05_54562, EJB05_33941, EJB05_52517, EJB05_43842, EJB05_04900, EJB05_35696, EJB05_25479, EJB05_31570, EJB05_18720, EJB05_17942, EJB05_41684, EJB05_27831, EJB05_49874, EJB05_04237, EJB05_46215, EJB05_28475, EJB05_18043, EJB05_35748, EJB05_30416, EJB05_30421, EJB05_41510, EJB05_18330,
EJB05_02511

Translocation (1):
EJB05_19113

Degradation (49):
EJB05_04667 EJB05_06187 EJB05_06691 EJB05_06701 EJB05_06875 EJB05_10181 EJB05_10200 EJB05_11559 EJB05_16556 EJB05_17027 EJB05_17151 EJB05_18128 EJB05_18953 EJB05_19077 EJB05_21333 EJB05_21462 EJB05_21489 EJB05_25387 EJB05_25536 EJB05_27706 EJB05_29056 EJB05_30668 EJB05_31070 EJB05_33126 EJB05_33135
EJB05_35278 EJB05_35279 EJB05_36758 EJB05_38112 EJB05_38113 EJB05_38138 EJB05_38559 EJB05_40050 EJB05_40051 EJB05_40053 EJB05_40877 EJB05_45525 EJB05_45535 EJB05_45848 EJB05_46633 EJB05_49535 EJB05_49633 EJB05_52745 EJB05_52746 EJB05_53332 EJB05_56156 EJB05_56682 EJB05_56999 EJB05_57958

Regulation of partitioning (2):
EJB05_06999, EJB05_33447

MapMan bin: Carbohydrate metabolism > sucrose metabolism
Identifier: 3.1
Parent bin: Carbohydrate metabolism
Child terms with annotated genes: Carbohydrate metabolism > sucrose metabolism > triose-phosphate translocation (3); Carbohydrate metabolism > sucrose metabolism > biosynthesis (26); Carbohydrate metabolism > sucrose metabolism > translocation (1); Carbohydrate metabolism > sucrose metabolism > degradation (49); Carbohydrate metabolism > sucrose metabolism > regulation of sucrose/starch partitioning (2)
